Clusters of the STRING functional association network
Organism: Juglans regia
Each line gives the genes, then the name.

LOC108986432, LOC109000356, LOC109003857, LOC109003858, LOC109008174 -> JmjC domain, hydroxylase, and Histone H3-di/monomethyl-lysine-36 demethylase activity
LOC108979742, LOC108980762, LOC108980780, LOC108981853, LOC108982381, LOC108983614, LOC108983924, LOC108985216, LOC108986072, LOC108986267, LOC108987332, LOC108988126, LOC108988236, LOC108988648, LOC108990006, LOC108991106, LOC108991897, LOC108993180, LOC108993190, LOC108993212, LOC108993538, LOC108993852, LOC108996285, LOC108996310, LOC108996353, LOC108997401, LOC109001055, LOC109001965, LOC109002040, LOC109004062, LOC109004961, LOC109005213, LOC109005396, LOC109005979, LOC109006610, LOC109007044, LOC109007050, LOC109007829, LOC109007922, LOC109010011, LOC109012097, LOC109012161, LOC109012641, LOC109013420, LOC109014473, LOC109015699, LOC109017572, LOC109020002, LOC109020363, LOC109020633, LOC109021547, LOC109021599 -> Mixed, incl. Endomembrane protein 70, and Transmembrane protein GPR107/GPR108-like
LOC108979742, LOC108980762, LOC108980780, LOC108981853, LOC108982381, LOC108983614, LOC108983924, LOC108985216, LOC108986072, LOC108986267, LOC108987332, LOC108988126, LOC108988236, LOC108988648, LOC108990006, LOC108991106, LOC108991897, LOC108993180, LOC108993190, LOC108993212, LOC108993538, LOC108993852, LOC108996285, LOC108996310, LOC108996353, LOC108997401, LOC109001055, LOC109001965, LOC109002040, LOC109004062, LOC109004961, LOC109005213, LOC109005396, LOC109005979, LOC109007829, LOC109007922, LOC109010011, LOC109012097, LOC109012161, LOC109013420, LOC109014473, LOC109015699, LOC109017572, LOC109020363, LOC109020633, LOC109021547, LOC109021599 -> Mixed, incl. Endomembrane protein 70, and Transmembrane protein GPR107/GPR108-like
LOC108980762, LOC108980780, LOC108981853, LOC108982381, LOC108983924, LOC108985216, LOC108986072, LOC108986267, LOC108987332, LOC108988236, LOC108990006, LOC108991106, LOC108991897, LOC108993190, LOC108993852, LOC108996285, LOC108996310, LOC108997401, LOC109001965, LOC109002040, LOC109004961, LOC109005396, LOC109005979, LOC109010011, LOC109012161, LOC109013420, LOC109014473, LOC109015699, LOC109017572, LOC109021547, LOC109021599 -> Mixed, incl. Transmembrane protein GPR107/GPR108-like, and Lumenal side of membrane
LOC108980762, LOC108980780, LOC108982381, LOC108983924, LOC108986072, LOC108986267, LOC108988236, LOC108990006, LOC108996285, LOC108996310, LOC109001965, LOC109004961, LOC109005396, LOC109005979, LOC109012161, LOC109015699, LOC109017572, LOC109021599 -> Mixed, incl. Transmembrane protein GPR107/GPR108-like, and Endomembrane protein 70
LOC108982381, LOC108983924, LOC108986267, LOC108988236, LOC108990006, LOC108996285, LOC108996310, LOC109001965, LOC109004961, LOC109005979, LOC109021599 -> Mixed, incl. Transmembrane protein GPR107/GPR108-like, and Protein of unknown function DUF2921
LOC108986267, LOC108988236, LOC108996285, LOC108996310, LOC109021599 -> Transmembrane protein GPR107/GPR108-like, and Protein of unknown function DUF2921
LOC108980762, LOC108980780, LOC108986072, LOC109012161, LOC109015699 -> Chitin-binding, and Nonaspanin (TM9SF)
LOC108981853, LOC108985216, LOC108987332, LOC108991106, LOC108991897, LOC108993190, LOC108993852, LOC108997401, LOC109002040, LOC109010011, LOC109013420, LOC109014473, LOC109021547 -> Mixed, incl. Lumenal side of membrane, and Nitrogen regulatory PII-like, alpha/beta
LOC108985216, LOC108991897, LOC108993190, LOC108993852, LOC109002040, LOC109013420, LOC109021547 -> Mixed, incl. Peptidase A22B, signal peptide peptidase, and Nitrogen regulatory PII-like, alpha/beta
LOC108979742, LOC108983614, LOC108988126, LOC108988648, LOC108993180, LOC108993212, LOC108993538, LOC108996353, LOC109001055, LOC109004062, LOC109005213, LOC109007829, LOC109007922, LOC109012097, LOC109020363, LOC109020633 -> Endomembrane protein 70, and UNC-50 family
LOC108988648, LOC108993212, LOC109005213, LOC109020363, LOC109020633 -> UNC-50 family, and Nonaspanin (TM9SF)
LOC108979742, LOC108988126, LOC108993180, LOC108993538, LOC109004062, LOC109007829 -> Mixed, incl. Zinc finger protein-like 1, and Protein of unknown function (DUF778)
LOC109006610, LOC109007044, LOC109007050, LOC109012641, LOC109020002 -> post-Golgi vesicle-mediated transport
LOC108979040, LOC108979750, LOC108980065, LOC108980745, LOC108980892, LOC108981155, LOC108981188, LOC108981789, LOC108982561, LOC108983425, LOC108983524, LOC108983656, LOC108983741, LOC108983760, LOC108985397, LOC108986594, LOC108986776, LOC108987601, LOC108989301, LOC108990652, LOC108990957, LOC108993404, LOC108993535, LOC108994782, LOC108994815, LOC108995814, LOC108998060, LOC108998720, LOC109000004, LOC109001086, LOC109001353, LOC109002144, LOC109002463, LOC109002682, LOC109003070, LOC109003147, LOC109003772, LOC109004319, LOC109004320, LOC109004616, LOC109004808, LOC109005338, LOC109005343, LOC109007817, LOC109009012, LOC109009599, LOC109010640, LOC109011156, LOC109011781, LOC109011793, LOC109011792, LOC109012559, LOC109014230, LOC109014245, LOC109014389, LOC109015606, LOC109016208, LOC109019525, LOC109019629, LOC109019719 -> Prp19 complex, and mRNA Splicing - Major Pathway
LOC108979239, LOC108983008, LOC108983259, LOC108991198, LOC108991195, LOC109001503, LOC109003045, LOC109003060, LOC109003719, LOC109003721, LOC109007658, LOC109010023, LOC109016207, LOC109021697 -> Mixed, incl. Methyltransferase small domain, and Tellurite resistance protein TehB
LOC108983008, LOC109003045, LOC109003060, LOC109003719, LOC109010023 -> Tellurite resistance protein TehB, and Mycolic acid cyclopropane synthetase
LOC108979239, LOC108983259, LOC108991198, LOC108991195, LOC109021697 -> Arsenite methyltransferase-like, and Methyltransferase small domain
LOC108980745, LOC108980892, LOC108981155, LOC108981188, LOC108981789, LOC108982561, LOC108983425, LOC108983524, LOC108983656, LOC108983760, LOC108985397, LOC108986594, LOC108986776, LOC108987601, LOC108989301, LOC108990652, LOC108990957, LOC108993404, LOC108993535, LOC108994782, LOC108994815, LOC108995814, LOC108998060, LOC108998720, LOC109000004, LOC109001086, LOC109001353, LOC109002144, LOC109002463, LOC109002682, LOC109003070, LOC109003147, LOC109003772, LOC109004319, LOC109004320, LOC109004616, LOC109004808, LOC109005338, LOC109005343, LOC109007817, LOC109009012, LOC109009599, LOC109010640, LOC109011156, LOC109011793, LOC109012559, LOC109014230, LOC109014245, LOC109014389, LOC109015606, LOC109016208, LOC109019525, LOC109019629, LOC109019719 -> Prp19 complex, and mRNA Splicing - Major Pathway
LOC108980745, LOC108980892, LOC108981155, LOC108981188, LOC108981789, LOC108982561, LOC108983524, LOC108983656, LOC108983760, LOC108985397, LOC108986594, LOC108986776, LOC108987601, LOC108989301, LOC108990652, LOC108990957, LOC108993404, LOC108993535, LOC108994782, LOC108994815, LOC108998720, LOC109000004, LOC109001086, LOC109001353, LOC109002144, LOC109002463, LOC109002682, LOC109003070, LOC109003147, LOC109003772, LOC109004319, LOC109004320, LOC109004616, LOC109004808, LOC109005338, LOC109005343, LOC109007817, LOC109009012, LOC109009599, LOC109011156, LOC109012559, LOC109014230, LOC109014245, LOC109014389, LOC109015606, LOC109016208, LOC109019525, LOC109019629, LOC109019719 -> Prp19 complex, and mRNA Splicing - Major Pathway
LOC108979426, LOC108980136, LOC108980494, LOC108982432, LOC108982665, LOC108983365, LOC108984695, LOC108984995, LOC108985866, LOC108986646, LOC108986655, LOC108987519, LOC108987565, LOC108988641, LOC108990960, LOC108991025, LOC108991125, LOC108992065, LOC108992408, LOC108993263, LOC108994460, LOC108994621, LOC108994864, LOC108995428, LOC108995922, LOC108996694, LOC108996898, LOC108999373, LOC108999421, LOC109001439, LOC109001461, LOC109001616, LOC109001617, LOC109002119, LOC109002592, LOC109003343, LOC109004713, LOC109006340, LOC109008468, LOC109009816, LOC109010130, LOC109010879, LOC109012870, LOC109013589, LOC109014842, LOC109015230, LOC109015909, LOC109016464, LOC109016841, LOC109017621, LOC109017838, LOC109018559, LOC109019053, LOC109019618, LOC109020098, LOC109020289, LOC109020349, LOC109020556, LOC109022053 -> Leucine-rich repeats, outliers, and Leucine rich repeat
LOC108981155, LOC108981188, LOC108981789, LOC108983524, LOC108985397, LOC108986594, LOC108986776, LOC108987601, LOC108989301, LOC108990652, LOC108993404, LOC108993535, LOC108994782, LOC108994815, LOC109000004, LOC109001353, LOC109002144, LOC109003147, LOC109003772, LOC109004319, LOC109004320, LOC109004808, LOC109005338, LOC109005343, LOC109007817, LOC109011156, LOC109012559, LOC109014230, LOC109014245, LOC109014389, LOC109015606, LOC109019525, LOC109019629, LOC109019719 -> Mixed, incl. Prp19 complex, and G10 protein
LOC108979426, LOC108980136, LOC108980494, LOC108984995, LOC108985866, LOC108987565, LOC108991025, LOC108991125, LOC108992408, LOC108994460, LOC108994864, LOC108995428, LOC108995922, LOC108996694, LOC108999373, LOC108999421, LOC109001439, LOC109001461, LOC109001617, LOC109002119, LOC109004713, LOC109008468, LOC109010130, LOC109012870, LOC109013589, LOC109015230, LOC109017838, LOC109018559, LOC109019053, LOC109019618, LOC109020098, LOC109020556, LOC109022053 -> Mixed, incl. Leucine Rich Repeat, and Leucine Rich repeat
LOC108979426, LOC108980136, LOC108980494, LOC108985866, LOC108987565, LOC108991025, LOC108994864, LOC108995922, LOC108996694, LOC108999421, LOC109001439, LOC109001461, LOC109001617, LOC109004713, LOC109008468, LOC109010130, LOC109012870, LOC109015230, LOC109017838, LOC109018559, LOC109019053, LOC109019618, LOC109020098, LOC109020556, LOC109022053 -> Mixed, incl. Leucine Rich Repeat, and Leucine Rich repeat
LOC108979426, LOC108980136, LOC108985866, LOC108987565, LOC108991025, LOC108994864, LOC108995922, LOC108996694, LOC108999421, LOC109001439, LOC109001461, LOC109001617, LOC109015230, LOC109017838, LOC109018559, LOC109019053, LOC109019618, LOC109020098, LOC109020556 -> Mixed, incl. Leucine Rich Repeat, and Leucine Rich repeat
LOC108979426, LOC108980136, LOC108985866, LOC108996694, LOC108999421, LOC109001461, LOC109015230, LOC109017838, LOC109018559, LOC109019618, LOC109020098, LOC109020556 -> Mixed, incl. Leucine Rich Repeat, and Leucine Rich repeat
LOC108979426, LOC108980136, LOC108985866, LOC109018559, LOC109019618, LOC109020098, LOC109020556 -> Mixed, incl. Leucine Rich Repeat, and Regulation of meristem structural organization
LOC108981155, LOC108981188, LOC108981789, LOC108983524, LOC108986594, LOC108987601, LOC108994782, LOC108994815, LOC109001353, LOC109002144, LOC109003772, LOC109004319, LOC109004808, LOC109005338, LOC109005343, LOC109014245, LOC109014389, LOC109015606, LOC109019525, LOC109019629, LOC109019719 -> Prp19 complex, and G10 protein
LOC108981155, LOC108981789, LOC108986594, LOC108987601, LOC108994782, LOC108994815, LOC109001353, LOC109003772, LOC109004808, LOC109005338, LOC109005343, LOC109015606, LOC109019629, LOC109019719 -> Prp19 complex, and G10 protein
LOC108987565, LOC108991025, LOC108995922, LOC109001439, LOC109019053 -> Mixed, incl. C-JID domain, and Apical plasma membrane
LOC108980494, LOC109004713, LOC109008468, LOC109010130, LOC109012870 -> Mixed, incl. Leucine Rich repeats (2 copies), and Leucine rich repeat
LOC108981789, LOC108986594, LOC108987601, LOC109003772, LOC109015606 -> U2-type catalytic step 2 spliceosome, and Post-spliceosomal complex
LOC108984995, LOC108991125, LOC108992408, LOC108994460, LOC108995428, LOC108999373, LOC109002119, LOC109013589 -> Mixed, incl. Leucine Rich repeat, and Leucine rich repeat
LOC108982432, LOC108982665, LOC108983365, LOC108986646, LOC108986655, LOC108987519, LOC108988641, LOC108990960, LOC108992065, LOC108993263, LOC108994621, LOC108996898, LOC109001616, LOC109002592, LOC109003343, LOC109006340, LOC109009816, LOC109010879, LOC109014842, LOC109015909, LOC109016464, LOC109016841, LOC109017621, LOC109020289, LOC109020349 -> Mixed, incl. Leucine-rich repeats, typical (most populated) subfamily, and Leucine rich repeat
LOC108986655, LOC108988641, LOC108992065, LOC108994621, LOC109002592, LOC109003343, LOC109006340, LOC109010879, LOC109015909, LOC109016841, LOC109020289, LOC109020349 -> Mixed, incl. mRNA cis splicing, via spliceosome, and Receptor serine/threonine kinase binding
LOC108986655, LOC108988641, LOC108994621, LOC109010879, LOC109015909 -> Mixed, incl. Receptor serine/threonine kinase binding, and mRNA cis splicing, via spliceosome
LOC108992065, LOC109003343, LOC109006340, LOC109020289, LOC109020349 -> Mixed, incl. mRNA cis splicing, via spliceosome, and Leucine Rich repeat
LOC108982432, LOC108982665, LOC108983365, LOC108986646, LOC108987519, LOC108990960, LOC108993263, LOC108996898, LOC109001616, LOC109009816, LOC109014842, LOC109017621 -> Mixed, incl. Response to symbiotic fungus, and Leucine-rich repeats, typical (most populated) subfamily
LOC108982432, LOC108986646, LOC108987519, LOC108990960, LOC109009816 -> Mixed, incl. Receptor-like protein 23-like, and Leucine-rich repeats, typical (most populated) subfamily
LOC108982665, LOC108983365, LOC108993263, LOC108996898, LOC109014842 -> Mixed, incl. Response to symbiotic fungus, and Leucine-rich repeats, typical (most populated) subfamily
